# Folate transport and metabolism - Malassezia globosa
KEGG pathway mgl04981
Organism: Malassezia globosa (Eukaryotes > Fungi > Basidiomycetes > Malasseziomycetes)
Projected from a reference pathway through KEGG orthologs, so not all of it need apply to this organism.
Class: Organismal Systems > Digestive system

Genes
* MGL_2300: hypothetical protein [K01934; EC 6.3.3.2]
* MGL_2903: hypothetical protein [K00288; EC 1.5.1.5, 3.5.4.9, 6.3.4.3]
* MGL_3526: hypothetical protein [K25004; EC 1.5.1.53]
* MGL_3786: hypothetical protein [K25004; EC 1.5.1.53]
* MGL_0393: hypothetical protein [K05665; EC 7.6.2.3]

Compounds on the reference map, across all species
S-Adenosyl-L-methionine; S-Adenosyl-L-homocysteine; L-Methionine; H+; Tetrahydrofolate; Choline; 5,10-Methylenetetrahydrofolate; L-Homocysteine; Phosphatidylcholine; dTMP; dUMP; Dihydrofolate; 5-Methyltetrahydrofolate; 5,10-Methenyltetrahydrofolate; Folate; Betaine; N,N-Dimethylglycine; Methotrexate; Acetylcholine; Folinic acid

Related pathways
* Pyrimidine metabolism; One carbon pool by folate; Endocytosis
